Organism: Raphanus sativus
Source: PlantRegMap (part 1 of 3)
Method: promoter motif matches that lie in conserved elements or pass the FunTFBS conservation filter

Targets with a functional binding site (FunTFBS) (387):
Rsa1.0_01754.1_g00007.1, Rsa1.0_00426.1_g00002.1, Rsa1.0_02571.1_g00002.1, Rsa1.0_05784.1_g00003.1, Rsa1.0_00632.1_g00025.1, Rsa1.0_00681.1_g00011.1, Rsa1.0_05785.1_g00003.1, Rsa1.0_01788.1_g00005.1, Rsa1.0_03163.1_g00003.1, Rsa1.0_00410.1_g00005.1, Rsa1.0_04033.1_g00004.1, Rsa1.0_00358.1_g00003.1, Rsa1.0_00035.1_g00003.1, Rsa1.0_00382.1_g00021.1, Rsa1.0_02550.1_g00015.1, Rsa1.0_00157.1_g00032.1, Rsa1.0_04482.1_g00001.1, Rsa1.0_00513.1_g00014.1, Rsa1.0_02072.1_g00004.1, Rsa1.0_00016.1_g00098.1, Rsa1.0_03423.1_g00004.1, Rsa1.0_04674.1_g00003.1, Rsa1.0_03736.1_g00004.1, Rsa1.0_00695.1_g00002.1, Rsa1.0_05897.1_g00002.1,
Rsa1.0_01579.1_g00003.1, Rsa1.0_01899.1_g00004.1, Rsa1.0_00593.1_g00018.1, Rsa1.0_01466.1_g00001.1, Rsa1.0_00131.1_g00030.1, Rsa1.0_00271.1_g00013.1, Rsa1.0_00030.1_g00036.1, Rsa1.0_02926.1_g00003.1, Rsa1.0_00504.1_g00015.1, Rsa1.0_00970.1_g00001.1, Rsa1.0_01998.1_g00008.1, Rsa1.0_04183.1_g00005.1, Rsa1.0_01850.1_g00001.1, Rsa1.0_01465.1_g00004.1, Rsa1.0_00412.1_g00010.1, Rsa1.0_02355.1_g00001.1, Rsa1.0_04991.1_g00001.1, Rsa1.0_00100.1_g00035.1, Rsa1.0_00950.1_g00006.1, Rsa1.0_03642.1_g00001.1, Rsa1.0_00003.1_g00028.1, Rsa1.0_02505.1_g00004.1, Rsa1.0_01568.1_g00002.1, Rsa1.0_00012.1_g00031.1, Rsa1.0_00030.1_g00010.1,
Rsa1.0_00009.1_g00013.1, Rsa1.0_00020.1_g00053.1, Rsa1.0_02139.1_g00008.1, Rsa1.0_00200.1_g00020.1, Rsa1.0_00009.1_g00014.1, Rsa1.0_00166.1_g00001.1, Rsa1.0_05526.1_g00002.1, Rsa1.0_01829.1_g00004.1, Rsa1.0_03201.1_g00001.1, Rsa1.0_00807.1_g00001.1, Rsa1.0_00139.1_g00027.1, Rsa1.0_00087.1_g00109.1, Rsa1.0_00055.1_g00014.1, Rsa1.0_00853.1_g00007.1, Rsa1.0_00621.1_g00004.1, Rsa1.0_00978.1_g00008.1, Rsa1.0_00105.1_g00002.1, Rsa1.0_00269.1_g00035.1, Rsa1.0_00605.1_g00015.1, Rsa1.0_00281.1_g00007.1, Rsa1.0_00421.1_g00012.1, Rsa1.0_00576.1_g00011.1, Rsa1.0_00480.1_g00022.1, Rsa1.0_00926.1_g00010.1, Rsa1.0_00373.1_g00009.1,
Rsa1.0_00564.1_g00003.1, Rsa1.0_00007.1_g00004.1, Rsa1.0_00064.1_g00025.1, Rsa1.0_00192.1_g00034.1, Rsa1.0_06333.1_g00001.1, Rsa1.0_00950.1_g00007.1, Rsa1.0_03516.1_g00001.1, Rsa1.0_00568.1_g00017.1, Rsa1.0_04318.1_g00002.1, Rsa1.0_00261.1_g00013.1, Rsa1.0_02314.1_g00003.1, Rsa1.0_02020.1_g00003.1, Rsa1.0_04910.1_g00005.1, Rsa1.0_00011.1_g00036.1, Rsa1.0_01117.1_g00007.1, Rsa1.0_03256.1_g00002.1, Rsa1.0_05379.1_g00002.1, Rsa1.0_00269.1_g00039.1, Rsa1.0_00581.1_g00018.1, Rsa1.0_00016.1_g00089.1, Rsa1.0_00001.1_g00076.1, Rsa1.0_04168.1_g00003.1, Rsa1.0_00102.1_g00024.1, Rsa1.0_00263.1_g00004.1, Rsa1.0_03678.1_g00002.1,
Rsa1.0_00161.1_g00026.1, Rsa1.0_01058.1_g00010.1, Rsa1.0_04862.1_g00001.1, Rsa1.0_00608.1_g00013.1, Rsa1.0_00421.1_g00009.1, Rsa1.0_00355.1_g00004.1, Rsa1.0_03033.1_g00006.1, Rsa1.0_02022.1_g00005.1, Rsa1.0_01215.1_g00005.1, Rsa1.0_00189.1_g00003.1, Rsa1.0_02460.1_g00004.1, Rsa1.0_00052.1_g00025.1, Rsa1.0_02567.1_g00002.1, Rsa1.0_01177.1_g00004.1, Rsa1.0_01189.1_g00007.1, Rsa1.0_00289.1_g00006.1, Rsa1.0_01047.1_g00007.1, Rsa1.0_02505.1_g00005.1, Rsa1.0_02628.1_g00002.1, Rsa1.0_00093.1_g00013.1, Rsa1.0_00829.1_g00004.1, Rsa1.0_00704.1_g00007.1, Rsa1.0_00127.1_g00027.1, Rsa1.0_00223.1_g00022.1, Rsa1.0_02453.1_g00004.1,
Rsa1.0_03321.1_g00004.1, Rsa1.0_00372.1_g00007.1, Rsa1.0_00176.1_g00018.1, Rsa1.0_00219.1_g00010.1, Rsa1.0_03035.1_g00001.1, Rsa1.0_00761.1_g00006.1, Rsa1.0_00303.1_g00018.1, Rsa1.0_00663.1_g00006.1, Rsa1.0_00078.1_g00018.1, Rsa1.0_05018.1_g00003.1, Rsa1.0_00153.1_g00028.1, Rsa1.0_02367.1_g00004.1, Rsa1.0_01016.1_g00022.1, Rsa1.0_00198.1_g00004.1, Rsa1.0_02042.1_g00003.1, Rsa1.0_00056.1_g00041.1, Rsa1.0_00887.1_g00007.1, Rsa1.0_01847.1_g00001.1, Rsa1.0_00203.1_g00017.1, Rsa1.0_03379.1_g00004.1, Rsa1.0_01249.1_g00004.1, Rsa1.0_00451.1_g00040.1, Rsa1.0_02477.1_g00001.1, Rsa1.0_04413.1_g00003.1, Rsa1.0_00476.1_g00050.1,
Rsa1.0_00328.1_g00005.1, Rsa1.0_01234.1_g00006.1, Rsa1.0_00273.1_g00034.1, Rsa1.0_00224.1_g00020.1, Rsa1.0_00014.1_g00008.1, Rsa1.0_00038.1_g00031.1, Rsa1.0_00158.1_g00024.1, Rsa1.0_00112.1_g00031.1, Rsa1.0_02579.1_g00006.1, Rsa1.0_02707.1_g00007.1, Rsa1.0_00328.1_g00012.1, Rsa1.0_00385.1_g00006.1, Rsa1.0_03693.1_g00004.1, Rsa1.0_00632.1_g00026.1, Rsa1.0_01411.1_g00006.1, Rsa1.0_00301.1_g00032.1, Rsa1.0_06389.1_g00003.1, Rsa1.0_01119.1_g00011.1, Rsa1.0_00655.1_g00019.1, Rsa1.0_04446.1_g00003.1, Rsa1.0_01825.1_g00005.1, Rsa1.0_00604.1_g00020.1, Rsa1.0_05890.1_g00004.1, Rsa1.0_00080.1_g00028.1, Rsa1.0_00387.1_g00011.1,
Rsa1.0_04142.1_g00003.1, Rsa1.0_00294.1_g00001.1, Rsa1.0_00825.1_g00015.1, Rsa1.0_00211.1_g00028.1, Rsa1.0_00372.1_g00009.1, Rsa1.0_00025.1_g00016.1, Rsa1.0_00017.1_g00010.1, Rsa1.0_03413.1_g00002.1, Rsa1.0_00017.1_g00030.1, Rsa1.0_00380.1_g00007.1, Rsa1.0_00387.1_g00020.1, Rsa1.0_00128.1_g00015.1, Rsa1.0_03504.1_g00002.1, Rsa1.0_00362.1_g00032.1, Rsa1.0_03884.1_g00001.1, Rsa1.0_00001.1_g00042.1, Rsa1.0_00329.1_g00009.1, Rsa1.0_00385.1_g00018.1, Rsa1.0_00906.1_g00009.1, Rsa1.0_01629.1_g00002.1, Rsa1.0_02666.1_g00005.1, Rsa1.0_01997.1_g00013.1, Rsa1.0_02323.1_g00002.1, Rsa1.0_00038.1_g00016.1, Rsa1.0_05887.1_g00001.1,
Rsa1.0_00706.1_g00013.1, Rsa1.0_00500.1_g00011.1, Rsa1.0_05636.1_g00001.1, Rsa1.0_00335.1_g00019.1, Rsa1.0_00076.1_g00007.1, Rsa1.0_00930.1_g00004.1, Rsa1.0_00220.1_g00017.1, Rsa1.0_03297.1_g00004.1, Rsa1.0_00720.1_g00017.1, Rsa1.0_04315.1_g00002.1, Rsa1.0_04732.1_g00001.1, Rsa1.0_00060.1_g00022.1, Rsa1.0_00477.1_g00013.1, Rsa1.0_00200.1_g00014.1, Rsa1.0_00318.1_g00013.1, Rsa1.0_00002.1_g00025.1, Rsa1.0_00284.1_g00020.1, Rsa1.0_00580.1_g00003.1, Rsa1.0_01310.1_g00012.1, Rsa1.0_00373.1_g00004.1, Rsa1.0_02798.1_g00003.1, Rsa1.0_02406.1_g00004.1, Rsa1.0_00509.1_g00009.1, Rsa1.0_00805.1_g00017.1, Rsa1.0_01595.1_g00006.1,
Rsa1.0_01370.1_g00001.1, Rsa1.0_01883.1_g00008.1, Rsa1.0_00017.1_g00070.1, Rsa1.0_01558.1_g00006.1, Rsa1.0_00195.1_g00011.1, Rsa1.0_00373.1_g00008.1, Rsa1.0_00039.1_g00013.1, Rsa1.0_01117.1_g00006.1, Rsa1.0_00291.1_g00021.1, Rsa1.0_00034.1_g00005.1, Rsa1.0_00556.1_g00022.1, Rsa1.0_00314.1_g00012.1, Rsa1.0_00501.1_g00008.1, Rsa1.0_00239.1_g00004.1, Rsa1.0_00887.1_g00008.1, Rsa1.0_00459.1_g00004.1, Rsa1.0_02570.1_g00002.1, Rsa1.0_00076.1_g00005.1, Rsa1.0_00493.1_g00009.1, Rsa1.0_01091.1_g00003.1, Rsa1.0_03774.1_g00001.1, Rsa1.0_00032.1_g00005.1, Rsa1.0_00871.1_g00003.1, Rsa1.0_00085.1_g00018.1, Rsa1.0_00052.1_g00001.1,
Rsa1.0_00307.1_g00007.1, Rsa1.0_01737.1_g00003.1, Rsa1.0_02655.1_g00006.1, Rsa1.0_03120.1_g00001.1, Rsa1.0_00055.1_g00053.1, Rsa1.0_00165.1_g00022.1, Rsa1.0_00340.1_g00012.1, Rsa1.0_01440.1_g00010.1, Rsa1.0_03029.1_g00001.1, Rsa1.0_05015.1_g00001.1, Rsa1.0_00123.1_g00016.1, Rsa1.0_01934.1_g00007.1, Rsa1.0_04379.1_g00003.1, Rsa1.0_01351.1_g00008.1, Rsa1.0_00688.1_g00008.1, Rsa1.0_02896.1_g00003.1, Rsa1.0_00152.1_g00026.1, Rsa1.0_01070.1_g00007.1, Rsa1.0_04229.1_g00003.1, Rsa1.0_00006.1_g00042.1, Rsa1.0_00635.1_g00004.1, Rsa1.0_00874.1_g00003.1, Rsa1.0_00127.1_g00021.1, Rsa1.0_00969.1_g00009.1, Rsa1.0_00370.1_g00021.1,
Rsa1.0_00069.1_g00022.1, Rsa1.0_06332.1_g00001.1, Rsa1.0_00005.1_g00022.1, Rsa1.0_00888.1_g00001.1, Rsa1.0_01362.1_g00006.1, Rsa1.0_03834.1_g00005.1, Rsa1.0_04910.1_g00004.1, Rsa1.0_01220.1_g00019.1, Rsa1.0_01883.1_g00009.1, Rsa1.0_00978.1_g00015.1, Rsa1.0_00668.1_g00013.1, Rsa1.0_03992.1_g00004.1, Rsa1.0_01068.1_g00004.1, Rsa1.0_00410.1_g00006.1, Rsa1.0_00921.1_g00006.1, Rsa1.0_00047.1_g00011.1, Rsa1.0_00844.1_g00012.1, Rsa1.0_00947.1_g00009.1, Rsa1.0_02723.1_g00003.1, Rsa1.0_04760.1_g00004.1, Rsa1.0_00098.1_g00018.1, Rsa1.0_04388.1_g00002.1, Rsa1.0_00951.1_g00005.1, Rsa1.0_00260.1_g00002.1, Rsa1.0_01674.1_g00002.1,
Rsa1.0_04787.1_g00001.1, Rsa1.0_02556.1_g00002.1, Rsa1.0_00015.1_g00072.1, Rsa1.0_00605.1_g00016.1, Rsa1.0_01214.1_g00014.1, Rsa1.0_00816.1_g00007.1, Rsa1.0_00306.1_g00010.1, Rsa1.0_01806.1_g00008.1, Rsa1.0_04679.1_g00003.1, Rsa1.0_02072.1_g00003.1, Rsa1.0_00936.1_g00014.1, Rsa1.0_02158.1_g00001.1, Rsa1.0_03711.1_g00004.1, Rsa1.0_00944.1_g00004.1, Rsa1.0_02173.1_g00001.1, Rsa1.0_03413.1_g00003.1, Rsa1.0_03229.1_g00001.1, Rsa1.0_04911.1_g00001.1, Rsa1.0_00380.1_g00006.1, Rsa1.0_01403.1_g00005.1, Rsa1.0_03914.1_g00002.1, Rsa1.0_00482.1_g00015.1, Rsa1.0_00386.1_g00014.1, Rsa1.0_01897.1_g00003.1, Rsa1.0_03794.1_g00005.1,
Rsa1.0_01806.1_g00007.1, Rsa1.0_06209.1_g00002.1, Rsa1.0_00222.1_g00012.1, Rsa1.0_00783.1_g00002.1, Rsa1.0_00308.1_g00019.1, Rsa1.0_00341.1_g00051.1, Rsa1.0_01474.1_g00010.1, Rsa1.0_01397.1_g00007.1, Rsa1.0_00482.1_g00004.1, Rsa1.0_01537.1_g00016.1, Rsa1.0_02912.1_g00002.1, Rsa1.0_01973.1_g00002.1, Rsa1.0_00017.1_g00053.1, Rsa1.0_00990.1_g00005.1, Rsa1.0_04960.1_g00004.1, Rsa1.0_00661.1_g00003.1, Rsa1.0_01482.1_g00008.1, Rsa1.0_00929.1_g00009.1, Rsa1.0_06677.1_g00003.1, Rsa1.0_00107.1_g00067.1, Rsa1.0_00999.1_g00007.1, Rsa1.0_02655.1_g00002.1, Rsa1.0_00706.1_g00017.1, Rsa1.0_00015.1_g00091.1, Rsa1.0_00223.1_g00012.1,
Rsa1.0_01147.1_g00008.1, Rsa1.0_00465.1_g00003.1, Rsa1.0_00305.1_g00021.1, Rsa1.0_01639.1_g00004.1, Rsa1.0_00790.1_g00020.1, Rsa1.0_03570.1_g00001.1, Rsa1.0_00167.1_g00016.1, Rsa1.0_00032.1_g00007.1, Rsa1.0_02300.1_g00004.1, Rsa1.0_00296.1_g00006.1, Rsa1.0_00018.1_g00047.1, Rsa1.0_00269.1_g00025.1, Rsa1.0_01857.1_g00006.1, Rsa1.0_01323.1_g00007.1, Rsa1.0_00008.1_g00014.1, Rsa1.0_04051.1_g00003.1, Rsa1.0_00272.1_g00024.1, Rsa1.0_00017.1_g00069.1, Rsa1.0_00713.1_g00003.1, Rsa1.0_00269.1_g00043.1, Rsa1.0_00628.1_g00024.1, Rsa1.0_00284.1_g00026.1, Rsa1.0_02471.1_g00004.1, Rsa1.0_02271.1_g00006.1, Rsa1.0_00179.1_g00034.1,
Rsa1.0_00524.1_g00017.1, Rsa1.0_02608.1_g00004.1, Rsa1.0_00069.1_g00046.1, Rsa1.0_02848.1_g00006.1, Rsa1.0_00556.1_g00014.1, Rsa1.0_00197.1_g00014.1, Rsa1.0_04183.1_g00006.1, Rsa1.0_00073.1_g00023.1, Rsa1.0_01229.1_g00009.1, Rsa1.0_00713.1_g00011.1, Rsa1.0_00131.1_g00022.1, Rsa1.0_00269.1_g00026.1

Targets with a motif in a conserved element (2857):
Rsa1.0_02130.1_g00005.1, Rsa1.0_00851.1_g00011.1, Rsa1.0_00247.1_g00001.1, Rsa1.0_01274.1_g00008.1, Rsa1.0_01068.1_g00001.1, Rsa1.0_00339.1_g00014.1, Rsa1.0_00105.1_g00027.1, Rsa1.0_00427.1_g00003.1, Rsa1.0_00660.1_g00005.1, Rsa1.0_00624.1_g00011.1, Rsa1.0_01794.1_g00001.1, Rsa1.0_03521.1_g00003.1, Rsa1.0_03971.1_g00006.1, Rsa1.0_01616.1_g00005.1, Rsa1.0_03120.1_g00003.1, Rsa1.0_00180.1_g00018.1, Rsa1.0_02231.1_g00009.1, Rsa1.0_00329.1_g00042.1, Rsa1.0_00417.1_g00015.1, Rsa1.0_05117.1_g00002.1, Rsa1.0_00294.1_g00003.1, Rsa1.0_05879.1_g00003.1, Rsa1.0_00329.1_g00018.1, Rsa1.0_00611.1_g00002.1, Rsa1.0_00245.1_g00007.1,
Rsa1.0_00079.1_g00043.1, Rsa1.0_00181.1_g00005.1, Rsa1.0_00475.1_g00011.1, Rsa1.0_00043.1_g00034.1, Rsa1.0_01641.1_g00012.1, Rsa1.0_00107.1_g00054.1, Rsa1.0_00379.1_g00018.1, Rsa1.0_03809.1_g00002.1, Rsa1.0_06173.1_g00001.1, Rsa1.0_00712.1_g00010.1, Rsa1.0_01439.1_g00001.1, Rsa1.0_00321.1_g00013.1, Rsa1.0_01042.1_g00001.1, Rsa1.0_00729.1_g00013.1, Rsa1.0_01751.1_g00003.1, Rsa1.0_02922.1_g00001.1, Rsa1.0_00775.1_g00005.1, Rsa1.0_02870.1_g00005.1, Rsa1.0_04515.1_g00002.1, Rsa1.0_00552.1_g00017.1, Rsa1.0_01469.1_g00007.1, Rsa1.0_00880.1_g00011.1, Rsa1.0_00313.1_g00009.1, Rsa1.0_00931.1_g00009.1, Rsa1.0_00151.1_g00012.1,
Rsa1.0_00372.1_g00005.1, Rsa1.0_02085.1_g00002.1, Rsa1.0_03191.1_g00008.1, Rsa1.0_01430.1_g00008.1, Rsa1.0_06613.1_g00002.1, Rsa1.0_00079.1_g00032.1, Rsa1.0_02027.1_g00006.1, Rsa1.0_01015.1_g00002.1, Rsa1.0_02314.1_g00005.1, Rsa1.0_00904.1_g00001.1, Rsa1.0_02991.1_g00008.1, Rsa1.0_00110.1_g00004.1, Rsa1.0_00025.1_g00012.1, Rsa1.0_00246.1_g00020.1, Rsa1.0_01937.1_g00011.1, Rsa1.0_00159.1_g00008.1, Rsa1.0_00707.1_g00024.1, Rsa1.0_00793.1_g00005.1, Rsa1.0_00574.1_g00001.1, Rsa1.0_00364.1_g00005.1, Rsa1.0_04134.1_g00005.1, Rsa1.0_01819.1_g00002.1, Rsa1.0_02150.1_g00004.1, Rsa1.0_00088.1_g00030.1, Rsa1.0_03621.1_g00003.1,
Rsa1.0_00562.1_g00004.1, Rsa1.0_00028.1_g00047.1, Rsa1.0_00153.1_g00033.1, Rsa1.0_01115.1_g00005.1, Rsa1.0_02003.1_g00007.1, Rsa1.0_00321.1_g00019.1, Rsa1.0_01216.1_g00003.1, Rsa1.0_02991.1_g00006.1, Rsa1.0_03853.1_g00005.1, Rsa1.0_02202.1_g00004.1, Rsa1.0_01656.1_g00007.1, Rsa1.0_00078.1_g00029.1, Rsa1.0_00049.1_g00014.1, Rsa1.0_02252.1_g00003.1, Rsa1.0_00570.1_g00011.1, Rsa1.0_00032.1_g00018.1, Rsa1.0_00211.1_g00026.1, Rsa1.0_04220.1_g00003.1, Rsa1.0_02130.1_g00002.1, Rsa1.0_00063.1_g00014.1, Rsa1.0_02804.1_g00004.1, Rsa1.0_00052.1_g00007.1, Rsa1.0_03745.1_g00001.1, Rsa1.0_01360.1_g00011.1, Rsa1.0_02072.1_g00006.1,
Rsa1.0_03218.1_g00003.1, Rsa1.0_00052.1_g00003.1, Rsa1.0_00001.1_g00074.1, Rsa1.0_00142.1_g00012.1, Rsa1.0_01861.1_g00004.1, Rsa1.0_05019.1_g00002.1, Rsa1.0_05567.1_g00004.1, Rsa1.0_00476.1_g00004.1, Rsa1.0_00590.1_g00003.1, Rsa1.0_00148.1_g00012.1, Rsa1.0_00574.1_g00004.1, Rsa1.0_00409.1_g00020.1, Rsa1.0_00636.1_g00005.1, Rsa1.0_00060.1_g00055.1, Rsa1.0_00042.1_g00030.1, Rsa1.0_00123.1_g00065.1, Rsa1.0_02856.1_g00002.1, Rsa1.0_03422.1_g00005.1, Rsa1.0_03357.1_g00006.1, Rsa1.0_01729.1_g00013.1, Rsa1.0_02062.1_g00001.1, Rsa1.0_02812.1_g00002.1, Rsa1.0_00285.1_g00012.1, Rsa1.0_00915.1_g00024.1, Rsa1.0_00894.1_g00003.1,
Rsa1.0_00753.1_g00006.1, Rsa1.0_04139.1_g00004.1, Rsa1.0_01831.1_g00003.1, Rsa1.0_00056.1_g00063.1, Rsa1.0_01081.1_g00029.1, Rsa1.0_00990.1_g00002.1, Rsa1.0_01809.1_g00002.1, Rsa1.0_04472.1_g00003.1, Rsa1.0_02808.1_g00003.1, Rsa1.0_02099.1_g00005.1, Rsa1.0_05618.1_g00003.1, Rsa1.0_03599.1_g00001.1, Rsa1.0_01058.1_g00009.1, Rsa1.0_01559.1_g00010.1, Rsa1.0_00623.1_g00005.1, Rsa1.0_00913.1_g00011.1, Rsa1.0_04436.1_g00001.1, Rsa1.0_02079.1_g00012.1, Rsa1.0_01442.1_g00001.1, Rsa1.0_01172.1_g00013.1, Rsa1.0_03576.1_g00001.1, Rsa1.0_00482.1_g00012.1, Rsa1.0_00434.1_g00007.1, Rsa1.0_00221.1_g00002.1, Rsa1.0_00880.1_g00012.1,
Rsa1.0_01249.1_g00011.1, Rsa1.0_00806.1_g00004.1, Rsa1.0_00309.1_g00010.1, Rsa1.0_00017.1_g00074.1, Rsa1.0_00064.1_g00010.1, Rsa1.0_00784.1_g00001.1, Rsa1.0_00273.1_g00013.1, Rsa1.0_00012.1_g00010.1, Rsa1.0_05323.1_g00001.1, Rsa1.0_00833.1_g00001.1, Rsa1.0_00326.1_g00026.1, Rsa1.0_00009.1_g00030.1, Rsa1.0_04857.1_g00001.1, Rsa1.0_02474.1_g00005.1, Rsa1.0_03795.1_g00003.1, Rsa1.0_00099.1_g00032.1, Rsa1.0_00577.1_g00028.1, Rsa1.0_04142.1_g00004.1, Rsa1.0_03487.1_g00002.1, Rsa1.0_00556.1_g00008.1, Rsa1.0_00245.1_g00013.1, Rsa1.0_00045.1_g00023.1, Rsa1.0_00101.1_g00047.1, Rsa1.0_00703.1_g00004.1, Rsa1.0_03477.1_g00002.1,
Rsa1.0_02930.1_g00003.1, Rsa1.0_00015.1_g00045.1, Rsa1.0_00194.1_g00015.1, Rsa1.0_01099.1_g00006.1, Rsa1.0_00609.1_g00017.1, Rsa1.0_00336.1_g00042.1, Rsa1.0_00284.1_g00004.1, Rsa1.0_00923.1_g00003.1, Rsa1.0_00049.1_g00013.1, Rsa1.0_04166.1_g00005.1, Rsa1.0_00153.1_g00018.1, Rsa1.0_03865.1_g00002.1, Rsa1.0_03159.1_g00005.1, Rsa1.0_01553.1_g00003.1, Rsa1.0_00092.1_g00064.1, Rsa1.0_00480.1_g00021.1, Rsa1.0_04142.1_g00001.1, Rsa1.0_00863.1_g00008.1, Rsa1.0_01169.1_g00005.1, Rsa1.0_03100.1_g00002.1, Rsa1.0_00108.1_g00056.1, Rsa1.0_00493.1_g00012.1, Rsa1.0_00217.1_g00009.1, Rsa1.0_00930.1_g00005.1, Rsa1.0_01352.1_g00005.1,
Rsa1.0_00093.1_g00035.1, Rsa1.0_02123.1_g00007.1, Rsa1.0_02328.1_g00004.1, Rsa1.0_00083.1_g00011.1, Rsa1.0_04141.1_g00003.1, Rsa1.0_03964.1_g00004.1, Rsa1.0_00063.1_g00006.1, Rsa1.0_00208.1_g00017.1, Rsa1.0_01077.1_g00010.1, Rsa1.0_00661.1_g00017.1, Rsa1.0_03263.1_g00006.1, Rsa1.0_01648.1_g00006.1, Rsa1.0_00678.1_g00017.1, Rsa1.0_00323.1_g00008.1, Rsa1.0_06630.1_g00002.1, Rsa1.0_01748.1_g00002.1, Rsa1.0_00382.1_g00015.1, Rsa1.0_00188.1_g00004.1, Rsa1.0_00295.1_g00004.1, Rsa1.0_00624.1_g00013.1, Rsa1.0_02608.1_g00006.1, Rsa1.0_04374.1_g00003.1, Rsa1.0_00734.1_g00014.1, Rsa1.0_00110.1_g00002.1, Rsa1.0_00223.1_g00015.1,
Rsa1.0_00088.1_g00008.1, Rsa1.0_00454.1_g00013.1, Rsa1.0_02796.1_g00003.1, Rsa1.0_01356.1_g00007.1, Rsa1.0_01980.1_g00004.1, Rsa1.0_00772.1_g00011.1, Rsa1.0_00301.1_g00049.1, Rsa1.0_01010.1_g00005.1, Rsa1.0_01893.1_g00002.1, Rsa1.0_00050.1_g00021.1, Rsa1.0_00398.1_g00012.1, Rsa1.0_06215.1_g00001.1, Rsa1.0_02074.1_g00005.1, Rsa1.0_00129.1_g00027.1, Rsa1.0_00028.1_g00051.1, Rsa1.0_00134.1_g00026.1, Rsa1.0_00117.1_g00023.1, Rsa1.0_01980.1_g00005.1, Rsa1.0_00311.1_g00006.1, Rsa1.0_00051.1_g00007.1, Rsa1.0_01457.1_g00002.1, Rsa1.0_06361.1_g00002.1, Rsa1.0_00125.1_g00012.1, Rsa1.0_01341.1_g00001.1, Rsa1.0_00047.1_g00014.1,
Rsa1.0_00197.1_g00002.1, Rsa1.0_04711.1_g00002.1, Rsa1.0_02266.1_g00004.1, Rsa1.0_03820.1_g00002.1, Rsa1.0_02888.1_g00008.1, Rsa1.0_03726.1_g00003.1, Rsa1.0_00457.1_g00022.1, Rsa1.0_00488.1_g00007.1, Rsa1.0_00130.1_g00002.1, Rsa1.0_00077.1_g00010.1, Rsa1.0_00108.1_g00038.1, Rsa1.0_04288.1_g00004.1, Rsa1.0_02039.1_g00007.1, Rsa1.0_02377.1_g00005.1, Rsa1.0_02803.1_g00009.1, Rsa1.0_02212.1_g00010.1, Rsa1.0_01078.1_g00011.1, Rsa1.0_01492.1_g00008.1, Rsa1.0_03155.1_g00006.1, Rsa1.0_01874.1_g00001.1, Rsa1.0_00088.1_g00002.1, Rsa1.0_01233.1_g00008.1, Rsa1.0_02186.1_g00001.1, Rsa1.0_00469.1_g00019.1, Rsa1.0_00466.1_g00021.1,
Rsa1.0_02120.1_g00003.1, Rsa1.0_01674.1_g00003.1, Rsa1.0_00460.1_g00013.1, Rsa1.0_00168.1_g00023.1, Rsa1.0_01609.1_g00006.1, Rsa1.0_00017.1_g00079.1, Rsa1.0_01527.1_g00002.1, Rsa1.0_01985.1_g00004.1, Rsa1.0_02383.1_g00009.1, Rsa1.0_00804.1_g00016.1, Rsa1.0_02703.1_g00001.1, Rsa1.0_04550.1_g00002.1, Rsa1.0_02621.1_g00003.1, Rsa1.0_03155.1_g00001.1, Rsa1.0_00049.1_g00020.1, Rsa1.0_00045.1_g00022.1, Rsa1.0_00724.1_g00001.1, Rsa1.0_02839.1_g00002.1, Rsa1.0_00646.1_g00003.1, Rsa1.0_00893.1_g00007.1, Rsa1.0_02222.1_g00006.1, Rsa1.0_00198.1_g00025.1, Rsa1.0_01068.1_g00008.1, Rsa1.0_00027.1_g00003.1, Rsa1.0_00093.1_g00040.1,
Rsa1.0_00264.1_g00002.1, Rsa1.0_01882.1_g00002.1, Rsa1.0_00086.1_g00012.1, Rsa1.0_00098.1_g00023.1, Rsa1.0_01063.1_g00003.1, Rsa1.0_02982.1_g00002.1, Rsa1.0_05745.1_g00001.1, Rsa1.0_00668.1_g00004.1, Rsa1.0_04544.1_g00003.1, Rsa1.0_02932.1_g00002.1, Rsa1.0_04472.1_g00002.1, Rsa1.0_00223.1_g00001.1, Rsa1.0_06825.1_g00003.1, Rsa1.0_00112.1_g00011.1, Rsa1.0_00593.1_g00011.1, Rsa1.0_03946.1_g00002.1, Rsa1.0_00320.1_g00014.1, Rsa1.0_00428.1_g00004.1, Rsa1.0_00351.1_g00035.1, Rsa1.0_00378.1_g00011.1, Rsa1.0_06311.1_g00001.1, Rsa1.0_02785.1_g00001.1, Rsa1.0_01895.1_g00004.1, Rsa1.0_02358.1_g00003.1, Rsa1.0_00345.1_g00004.1,
Rsa1.0_00168.1_g00024.1, Rsa1.0_01177.1_g00009.1, Rsa1.0_01092.1_g00008.1, Rsa1.0_03069.1_g00005.1, Rsa1.0_00631.1_g00003.1, Rsa1.0_00438.1_g00009.1, Rsa1.0_00309.1_g00008.1, Rsa1.0_00952.1_g00001.1, Rsa1.0_00664.1_g00011.1, Rsa1.0_01876.1_g00004.1, Rsa1.0_02628.1_g00004.1, Rsa1.0_00464.1_g00016.1, Rsa1.0_00083.1_g00014.1, Rsa1.0_02649.1_g00001.1, Rsa1.0_00895.1_g00005.1, Rsa1.0_01031.1_g00007.1, Rsa1.0_00056.1_g00056.1, Rsa1.0_00190.1_g00025.1, Rsa1.0_02062.1_g00004.1, Rsa1.0_01148.1_g00010.1, Rsa1.0_00947.1_g00004.1, Rsa1.0_00301.1_g00014.1, Rsa1.0_03034.1_g00004.1, Rsa1.0_00067.1_g00071.1, Rsa1.0_02975.1_g00003.1,
Rsa1.0_02577.1_g00004.1, Rsa1.0_00322.1_g00007.1, Rsa1.0_02433.1_g00008.1, Rsa1.0_00089.1_g00032.1, Rsa1.0_00081.1_g00007.1, Rsa1.0_01540.1_g00011.1, Rsa1.0_00810.1_g00010.1, Rsa1.0_00101.1_g00045.1, Rsa1.0_00622.1_g00003.1, Rsa1.0_01512.1_g00007.1, Rsa1.0_01048.1_g00002.1, Rsa1.0_03178.1_g00002.1, Rsa1.0_01244.1_g00008.1, Rsa1.0_00094.1_g00030.1, Rsa1.0_00876.1_g00004.1, Rsa1.0_02625.1_g00011.1, Rsa1.0_01744.1_g00002.1, Rsa1.0_00161.1_g00034.1, Rsa1.0_04159.1_g00002.1, Rsa1.0_00386.1_g00013.1, Rsa1.0_02079.1_g00010.1, Rsa1.0_03336.1_g00004.1, Rsa1.0_03727.1_g00002.1, Rsa1.0_00625.1_g00015.1, Rsa1.0_00128.1_g00018.1,
Rsa1.0_00139.1_g00021.1, Rsa1.0_00684.1_g00008.1, Rsa1.0_00678.1_g00013.1, Rsa1.0_05576.1_g00001.1, Rsa1.0_00205.1_g00035.1, Rsa1.0_00314.1_g00011.1, Rsa1.0_02829.1_g00002.1, Rsa1.0_04211.1_g00003.1, Rsa1.0_02429.1_g00007.1, Rsa1.0_00800.1_g00003.1, Rsa1.0_00083.1_g00015.1, Rsa1.0_02506.1_g00007.1, Rsa1.0_03566.1_g00002.1, Rsa1.0_01062.1_g00001.1, Rsa1.0_02969.1_g00005.1, Rsa1.0_01348.1_g00002.1, Rsa1.0_00056.1_g00019.1, Rsa1.0_01789.1_g00002.1, Rsa1.0_02518.1_g00003.1, Rsa1.0_02340.1_g00004.1, Rsa1.0_00083.1_g00037.1, Rsa1.0_05282.1_g00002.1, Rsa1.0_00014.1_g00022.1, Rsa1.0_04166.1_g00002.1, Rsa1.0_00190.1_g00033.1,
Rsa1.0_00179.1_g00033.1, Rsa1.0_02858.1_g00006.1, Rsa1.0_00465.1_g00007.1, Rsa1.0_00110.1_g00001.1, Rsa1.0_02919.1_g00001.1, Rsa1.0_03012.1_g00002.1, Rsa1.0_00275.1_g00017.1, Rsa1.0_01073.1_g00002.1, Rsa1.0_02700.1_g00005.1, Rsa1.0_00383.1_g00019.1, Rsa1.0_00894.1_g00004.1, Rsa1.0_01276.1_g00001.1, Rsa1.0_00246.1_g00009.1, Rsa1.0_00524.1_g00015.1, Rsa1.0_05595.1_g00004.1, Rsa1.0_03713.1_g00006.1, Rsa1.0_01717.1_g00001.1, Rsa1.0_02189.1_g00001.1, Rsa1.0_03083.1_g00002.1, Rsa1.0_05367.1_g00002.1, Rsa1.0_05595.1_g00003.1, Rsa1.0_01951.1_g00009.1, Rsa1.0_06707.1_g00002.1, Rsa1.0_00708.1_g00013.1, Rsa1.0_00363.1_g00007.1,
Rsa1.0_00628.1_g00025.1, Rsa1.0_05217.1_g00003.1, Rsa1.0_04697.1_g00002.1, Rsa1.0_02458.1_g00002.1, Rsa1.0_00959.1_g00007.1, Rsa1.0_00093.1_g00003.1, Rsa1.0_00112.1_g00017.1, Rsa1.0_00249.1_g00006.1, Rsa1.0_00417.1_g00017.1, Rsa1.0_00108.1_g00075.1, Rsa1.0_00657.1_g00008.1, Rsa1.0_00642.1_g00006.1, Rsa1.0_04210.1_g00002.1, Rsa1.0_00159.1_g00010.1, Rsa1.0_00672.1_g00004.1, Rsa1.0_06141.1_g00003.1, Rsa1.0_03327.1_g00002.1, Rsa1.0_02605.1_g00003.1, Rsa1.0_00173.1_g00032.1, Rsa1.0_00945.1_g00005.1, Rsa1.0_00484.1_g00009.1, Rsa1.0_02273.1_g00007.1, Rsa1.0_03653.1_g00001.1, Rsa1.0_03876.1_g00003.1, Rsa1.0_00327.1_g00001.1,
Rsa1.0_00249.1_g00009.1, Rsa1.0_04801.1_g00002.1, Rsa1.0_02348.1_g00002.1, Rsa1.0_01839.1_g00008.1, Rsa1.0_00213.1_g00022.1, Rsa1.0_00867.1_g00011.1, Rsa1.0_00285.1_g00016.1, Rsa1.0_01991.1_g00001.1, Rsa1.0_00154.1_g00016.1, Rsa1.0_01232.1_g00008.1, Rsa1.0_00549.1_g00012.1, Rsa1.0_00971.1_g00009.1, Rsa1.0_00328.1_g00016.1, Rsa1.0_00851.1_g00003.1, Rsa1.0_00226.1_g00014.1, Rsa1.0_00642.1_g00010.1, Rsa1.0_01850.1_g00007.1, Rsa1.0_01400.1_g00008.1, Rsa1.0_03898.1_g00005.1, Rsa1.0_00123.1_g00028.1, Rsa1.0_00698.1_g00016.1, Rsa1.0_00061.1_g00002.1, Rsa1.0_00628.1_g00003.1, Rsa1.0_00553.1_g00019.1, Rsa1.0_00233.1_g00005.1,
Rsa1.0_00769.1_g00009.1, Rsa1.0_00173.1_g00039.1, Rsa1.0_01061.1_g00008.1, Rsa1.0_00931.1_g00008.1, Rsa1.0_00755.1_g00005.1, Rsa1.0_02304.1_g00002.1, Rsa1.0_00015.1_g00005.1, Rsa1.0_00899.1_g00004.1, Rsa1.0_05204.1_g00004.1, Rsa1.0_00088.1_g00013.1, Rsa1.0_00031.1_g00013.1, Rsa1.0_02398.1_g00004.1, Rsa1.0_03077.1_g00002.1, Rsa1.0_01138.1_g00004.1, Rsa1.0_02202.1_g00006.1, Rsa1.0_00017.1_g00002.1, Rsa1.0_04275.1_g00004.1, Rsa1.0_00308.1_g00001.1, Rsa1.0_01803.1_g00010.1, Rsa1.0_00026.1_g00011.1, Rsa1.0_01484.1_g00003.1, Rsa1.0_01951.1_g00004.1, Rsa1.0_02605.1_g00006.1, Rsa1.0_00237.1_g00019.1, Rsa1.0_00684.1_g00003.1,
Rsa1.0_03912.1_g00002.1, Rsa1.0_00190.1_g00029.1, Rsa1.0_01867.1_g00005.1, Rsa1.0_00341.1_g00020.1, Rsa1.0_00252.1_g00018.1, Rsa1.0_00628.1_g00002.1, Rsa1.0_00115.1_g00021.1, Rsa1.0_00017.1_g00073.1, Rsa1.0_05230.1_g00003.1, Rsa1.0_01609.1_g00009.1, Rsa1.0_01214.1_g00001.1, Rsa1.0_02251.1_g00006.1, Rsa1.0_05909.1_g00001.1, Rsa1.0_00159.1_g00020.1, Rsa1.0_05909.1_g00002.1, Rsa1.0_00273.1_g00022.1, Rsa1.0_00294.1_g00017.1, Rsa1.0_00615.1_g00011.1, Rsa1.0_03501.1_g00003.1, Rsa1.0_03409.1_g00001.1, Rsa1.0_00064.1_g00051.1, Rsa1.0_01682.1_g00008.1, Rsa1.0_00019.1_g00024.1, Rsa1.0_00058.1_g00032.1, Rsa1.0_04128.1_g00005.1,
Rsa1.0_02540.1_g00001.1, Rsa1.0_00990.1_g00003.1, Rsa1.0_00194.1_g00014.1, Rsa1.0_03634.1_g00009.1, Rsa1.0_00361.1_g00014.1, Rsa1.0_05940.1_g00001.1, Rsa1.0_00221.1_g00022.1, Rsa1.0_00253.1_g00008.1, Rsa1.0_00917.1_g00007.1, Rsa1.0_03554.1_g00004.1, Rsa1.0_00476.1_g00018.1, Rsa1.0_01938.1_g00005.1, Rsa1.0_01204.1_g00011.1, Rsa1.0_00997.1_g00009.1, Rsa1.0_00374.1_g00006.1, Rsa1.0_04403.1_g00001.1, Rsa1.0_00107.1_g00026.1, Rsa1.0_01489.1_g00003.1, Rsa1.0_01889.1_g00002.1, Rsa1.0_00071.1_g00033.1, Rsa1.0_03494.1_g00003.1, Rsa1.0_04646.1_g00001.1, Rsa1.0_03264.1_g00004.1, Rsa1.0_02687.1_g00004.1, Rsa1.0_00494.1_g00010.1,
Rsa1.0_00009.1_g00015.1, Rsa1.0_00084.1_g00019.1, Rsa1.0_01976.1_g00010.1, Rsa1.0_01320.1_g00008.1, Rsa1.0_01363.1_g00007.1, Rsa1.0_00970.1_g00009.1, Rsa1.0_00046.1_g00022.1, Rsa1.0_01126.1_g00010.1, Rsa1.0_00123.1_g00017.1, Rsa1.0_00178.1_g00010.1, Rsa1.0_02094.1_g00002.1, Rsa1.0_00055.1_g00012.1, Rsa1.0_00557.1_g00009.1, Rsa1.0_01095.1_g00006.1, Rsa1.0_00330.1_g00014.1, Rsa1.0_00157.1_g00043.1, Rsa1.0_00153.1_g00029.1, Rsa1.0_04651.1_g00003.1, Rsa1.0_01068.1_g00007.1, Rsa1.0_00709.1_g00013.1, Rsa1.0_00620.1_g00013.1, Rsa1.0_03068.1_g00003.1, Rsa1.0_06619.1_g00002.1, Rsa1.0_00753.1_g00002.1, Rsa1.0_03906.1_g00003.1,
Rsa1.0_03945.1_g00001.1, Rsa1.0_00746.1_g00002.1, Rsa1.0_02126.1_g00003.1, Rsa1.0_06865.1_g00002.1, Rsa1.0_01034.1_g00005.1, Rsa1.0_00341.1_g00042.1, Rsa1.0_00164.1_g00007.1, Rsa1.0_03350.1_g00004.1, Rsa1.0_02922.1_g00002.1, Rsa1.0_00223.1_g00008.1, Rsa1.0_00017.1_g00092.1, Rsa1.0_02404.1_g00009.1, Rsa1.0_04237.1_g00001.1, Rsa1.0_04450.1_g00003.1, Rsa1.0_00179.1_g00015.1, Rsa1.0_04763.1_g00003.1, Rsa1.0_03959.1_g00003.1, Rsa1.0_00016.1_g00051.1, Rsa1.0_00650.1_g00009.1, Rsa1.0_01796.1_g00004.1, Rsa1.0_03614.1_g00003.1, Rsa1.0_04848.1_g00004.1, Rsa1.0_00092.1_g00058.1, Rsa1.0_01216.1_g00006.1, Rsa1.0_00462.1_g00003.1,
Rsa1.0_00416.1_g00022.1, Rsa1.0_00213.1_g00005.1, Rsa1.0_00119.1_g00053.1, Rsa1.0_01570.1_g00007.1, Rsa1.0_00715.1_g00011.1, Rsa1.0_00033.1_g00006.1, Rsa1.0_00093.1_g00033.1, Rsa1.0_03160.1_g00002.1, Rsa1.0_02565.1_g00004.1, Rsa1.0_05725.1_g00001.1, Rsa1.0_01793.1_g00005.1, Rsa1.0_00263.1_g00024.1, Rsa1.0_00017.1_g00134.1, Rsa1.0_03178.1_g00001.1, Rsa1.0_01720.1_g00005.1, Rsa1.0_03698.1_g00002.1, Rsa1.0_06469.1_g00001.1, Rsa1.0_00173.1_g00007.1, Rsa1.0_01148.1_g00011.1, Rsa1.0_00356.1_g00008.1, Rsa1.0_00472.1_g00028.1, Rsa1.0_03572.1_g00004.1, Rsa1.0_03311.1_g00001.1, Rsa1.0_00100.1_g00012.1, Rsa1.0_01432.1_g00001.1,
Rsa1.0_02345.1_g00003.1, Rsa1.0_01004.1_g00014.1, Rsa1.0_01339.1_g00001.1, Rsa1.0_00413.1_g00011.1, Rsa1.0_02784.1_g00002.1, Rsa1.0_02605.1_g00008.1, Rsa1.0_00661.1_g00018.1, Rsa1.0_00016.1_g00060.1, Rsa1.0_01689.1_g00002.1, Rsa1.0_01809.1_g00006.1, Rsa1.0_01364.1_g00004.1, Rsa1.0_00249.1_g00012.1, Rsa1.0_01023.1_g00011.1, Rsa1.0_00961.1_g00003.1, Rsa1.0_00025.1_g00030.1, Rsa1.0_01166.1_g00003.1, Rsa1.0_00374.1_g00005.1, Rsa1.0_00556.1_g00036.1, Rsa1.0_00097.1_g00021.1, Rsa1.0_00961.1_g00006.1, Rsa1.0_04969.1_g00001.1, Rsa1.0_00548.1_g00007.1, Rsa1.0_00860.1_g00002.1, Rsa1.0_00310.1_g00017.1, Rsa1.0_01246.1_g00003.1,
Rsa1.0_01172.1_g00012.1, Rsa1.0_00982.1_g00003.1, Rsa1.0_00723.1_g00005.1, Rsa1.0_04190.1_g00001.1, Rsa1.0_03378.1_g00004.1, Rsa1.0_00123.1_g00002.1, Rsa1.0_00016.1_g00062.1, Rsa1.0_00190.1_g00004.1, Rsa1.0_00060.1_g00015.1, Rsa1.0_00247.1_g00021.1, Rsa1.0_00793.1_g00004.1, Rsa1.0_00034.1_g00009.1, Rsa1.0_01630.1_g00005.1, Rsa1.0_01961.1_g00002.1, Rsa1.0_00021.1_g00013.1, Rsa1.0_00299.1_g00009.1, Rsa1.0_01207.1_g00010.1, Rsa1.0_02192.1_g00010.1, Rsa1.0_03437.1_g00001.1, Rsa1.0_03037.1_g00006.1, Rsa1.0_00362.1_g00025.1, Rsa1.0_01231.1_g00006.1, Rsa1.0_02032.1_g00001.1, Rsa1.0_00041.1_g00035.1, Rsa1.0_00085.1_g00007.1,
Rsa1.0_00353.1_g00010.1, Rsa1.0_02226.1_g00004.1, Rsa1.0_00113.1_g00021.1, Rsa1.0_03092.1_g00002.1, Rsa1.0_00110.1_g00030.1, Rsa1.0_04625.1_g00003.1, Rsa1.0_00012.1_g00030.1, Rsa1.0_03092.1_g00005.1, Rsa1.0_01282.1_g00012.1, Rsa1.0_01226.1_g00003.1, Rsa1.0_00300.1_g00007.1, Rsa1.0_00111.1_g00070.1, Rsa1.0_05117.1_g00001.1, Rsa1.0_01953.1_g00003.1, Rsa1.0_00215.1_g00013.1, Rsa1.0_02884.1_g00005.1, Rsa1.0_01834.1_g00007.1, Rsa1.0_02124.1_g00001.1, Rsa1.0_00605.1_g00002.1, Rsa1.0_01258.1_g00001.1, Rsa1.0_01194.1_g00009.1, Rsa1.0_06596.1_g00003.1, Rsa1.0_00412.1_g00011.1, Rsa1.0_00112.1_g00007.1, Rsa1.0_03073.1_g00003.1

Regulon: Rsa1.0_00944.1_g00011.1 targets
